# Multi-process regulation > phosphatidylinositol and inositol phosphate system > degradation > phosphatidylinositol 3-phosphate phosphatase (MTM)

Organism: Fragaria vesca
Source: MapMan bin assignment (PLAZA 5.0)

Genes assigned to this bin (1):
- FvH4_7g06400

Identifier: 27.5.2.6
Parent bin: Multi-process regulation > phosphatidylinositol and inositol phosphate system > degradation
